Organism: Muricomes intestini. Proteins placed by automatic annotation (unreviewed entries).

Sub-pathway: D-ribose 5-phosphate from beta-D-ribopyranose
Step 2 of 2: ribokinase (EC 2.7.1.15). Genes: rbsK (EDD59_1342, A0A4R3JZU2), rbsK (EDD59_11740, A0A4R3K400), rbsK (EDD59_109125, A0A4R3K946), rbsK (EDD59_10487, A0A4R3KDD8)
  D-ribose + ATP = D-ribose 5-phosphate + ADP + H(+) [RHEA:13697]

Pathway: D-ribose degradation (carbohydrate metabolism) in Muricomes intestini.
